Organism: Paucilactobacillus oligofermentans DSM 15707, genome GCF_900015005.1 (Bacilli); 2 of 3 orthologous groups of one pathway present.

- ThrB, Homoserine kinase (COG0083; EC 2.7.1.39): LACOL_RS01825 (WP_057889885.1, 288 aa)
  L-homoserine + ATP = O-phospho-L-homoserine + ADP + H(+)
- ThrC, Threonine synthase (COG0498; EC 4.2.3.1): LACOL_RS01835 (WP_057889883.1, 495 aa)
  O-phospho-L-homoserine + H2O = L-threonine + phosphate
Not found in this genome: SrkA (COG2334)

Pathway or system: Threonine biosynthesis.
